One subsystem of KBase model GCF_000023745.1, a genome-scale metabolic model of Methylovorus glucosotrophus SIP3-4: 3 reactions and 2 genes.
The model file names no subsystems; reactions are grouped by the subsystem or pathway that their identifiers have in BiGG, VMH, KEGG or MetaCyc, so a group may be only a fragment of its pathway.

- 2 Geranylgeranyl diphosphate => PPi + H+ + Prephytoene diphosphate in the cytosol. Geranylgeranyl-diphosphate:geranylgeranyl-diphosphate geranylgeranyltransferase (EC 2.5.1.32, 2.5.1.99), encoded by MSIP34_RS07215 and MSIP34_RS07220.
- Prephytoene diphosphate => PPi + H+ + 15-cis-Phytoene in the cytosol. prephytoene diphosphate:geranylgeranyl-diphosphate geranylgeranyltransferase (EC 2.5.1.32), encoded by MSIP34_RS07215 and MSIP34_RS07220.
- Prephytoene diphosphate => PPi + H+ + Phytoene in the cytosol. prephytoene diphosphate:geranylgeranyl-diphosphate geranylgeranyltransferase (EC 2.5.1.32), encoded by MSIP34_RS07215 and MSIP34_RS07220.

Subsystem: Carotenoid biosynthesis